Lipid and atherosclerosis - Prionailurus viverrinus (fishing cat)
KEGG pathway pviv05417
Organism: Prionailurus viverrinus (fishing cat) (Eukaryotes > Animals > Mammals > Carnivora)
Derived from the reference map by orthology, which does not show that the pathway is active here.
Class: Human Diseases > Cardiovascular disease

[Interactions and regulation (reference wiring, genes placed by orthology)]
- [Protein]-N(epsilon)-(carboxymethyl)lysine/[Protein]-N(epsilon)-(carboxyethyl)lysine/[Protein]-pyrraline activates OLR1 and AGER.
- AGER indirectly activates Hydrogen peroxide/Superoxide.
- AGER indirectly activates the complex of RAC1 + NOX1/CYBB + 125158835 [CYBA] + NCF1 + NCF2 + NCF4.
- The complex of RAC1 + NOX1/CYBB + 125158835 [CYBA] + NCF1 + NCF2 + NCF4 activates Hydrogen peroxide/Superoxide.
- Hydrogen peroxide/Superoxide indirectly activates SRC.
- SRC activates RAC1, CDC42 and HRAS/KRAS/NRAS.
- SRC indirectly activates JAK2.
- JAK2 activates STAT3 by phosphorylation.
- HRAS/KRAS/NRAS activates MAPK1/MAPK3 and MAPK14 group (MAPK14, MAPK13, MAPK12, MAPK11).
- MAPK14 group indirectly activates NFKB1/RELA.
- NFKB1/RELA represses expression of NOS3 and BCL2.
- NFKB1/RELA activates SELE, SELP, ICAM1, VCAM1, 125151584 [CCL2], CXCL8, MMP9 group (MMP9, 125176694 [MMP1], 125176877 [MMP1], 125147184 [MMP3]), FAS, IL1B, IL6 and TNF.
- MAPK1/MAPK3 indirectly activates NFKB1/RELA.
- CDC42 activates MAP2K4/MAP2K7 and MAP2K3/MAP2K6.
- MAP2K3/MAP2K6 activates MAPK14 group by phosphorylation.
- MAP2K4/MAP2K7 activates MAPK8/MAPK10/MAPK9 by phosphorylation.
- MAPK8/MAPK10/MAPK9 activates FOS/JUN by phosphorylation.
- FOS/JUN induces expression of 125151584 [CCL2], ICAM1 and CXCL8.
- RAC1 activates MAP2K4/MAP2K7 and MAP2K3/MAP2K6.
- OLR1 activates ROCK2.
- OLR1 binds ARHGEF1.
- OLR1 indirectly activates MAPK8/MAPK10/MAPK9, PRKCA and the complex of RAC1 + NOX1/CYBB + 125158835 [CYBA] + NCF1 + NCF2 + NCF4.
- ARHGEF1 activates 125176694 [MMP1]/125176877 [MMP1] and RHOA.
- 125176694 [MMP1]/125176877 [MMP1] activates RHOA.
- RHOA activates ROCK2.
- ROCK2 inhibits NOS3 by phosphorylation.
- PRKCA indirectly activates POU2F2/POU2F1/POU2F3.
- POU2F2/POU2F1/POU2F3 induces expression of OLR1, CD40 and CD40LG.
- POU2F2/POU2F1/POU2F3 represses expression of 125168946 [CYP1A1]/125173408 [CYP2J].
- MAPK8/MAPK10/MAPK9 indirectly inhibits SOD2.
- PIK3CD group (PIK3CD, PIK3CB, PIK3CA, PIK3R2, PIK3R1, PIK3R3) activates Phosphatidylinositol-3,4,5-trisphosphate.
- Phosphatidylinositol-3,4,5-trisphosphate activates AKT2/AKT3/AKT1.
- AKT2/AKT3/AKT1 activates BCL2L1 and BCL2.
- AKT2/AKT3/AKT1 activates NOS3 by phosphorylation.
- AKT2/AKT3/AKT1 inhibits BAX and BAD by phosphorylation.
- HSPD1 group (HSPD1, HSPA8, HSPA2, HSPA4, HSP90AB1, HSP90AA1, HSP90B1, 125155221 [HSPA1_6_8], 125165739 [HSPA1_6_8], 125166734 [HSPA1_6_8]) activates TLR2.
- TLR2 activates the complex of MYD88 + TIRAP.
- NCF1 indirectly activates Hydrogen peroxide/Superoxide.
- 125161568 [LBP]/125162318 [LBP] binds CD14.
- CD14 activates TLR4.
- TLR4 activates the complex of MYD88 + TIRAP and TICAM2.
- TICAM2 activates TICAM1.
- TICAM1 activates the complex of TRAF3 + MIB1/MIB2.
- The complex of TRAF3 + MIB1/MIB2 activates TANK.
- TANK activates the complex of TBK1 + IKBKE.
- The complex of TBK1 + IKBKE activates IRF7 and IRF3 by phosphorylation.
- IRF7 induces expression of 125150359 [IFNA] group (125150359 [IFNA], 125150391 [IFNA], 125150421 [IFNA], 125150431 [IFNA], 125150435 [IFNA], 125150749 [IFNA], 125150820 [IFNA], 125150775 [IFNB]).
- IRF3 induces expression of 125150359 [IFNA] group.
- LY96 binds TLR4.
- MYD88 activates the complex of IRAK1 + TRAF6 + IRAK4.
- TRAF6 activates the complex of MAP3K7 + TAB1 + TAB2.
- MAP3K7 activates CHUK/IKBKB/IKBKG, MAP2K3/MAP2K6 and MAP2K4/MAP2K7 by phosphorylation.
- CHUK/IKBKB/IKBKG phosphorylates NFKBIA.
- NFKB1/RELA induces expression of SELE, SELP, ICAM1, VCAM1, 125151584 [CCL2], CXCL8, MMP9 group, FAS, IL1B, IL6 and TNF.
- CD36 binds LYN.
- LYN activates PTK2 and VAV2/VAV1/VAV3.
- VAV2/VAV1/VAV3 activates RAC1.
- RAC1 activates the complex of NOX1/CYBB + 125158835 [CYBA] + NCF1 + NCF2 + NCF4.
- The complex of PPARG + RXRA/RXRB/RXRG induces expression of CD36 and PPARG.
- TLR2/TLR4/TLR6 activates the complex of MYD88 + TIRAP.
- TLR2/TLR4/TLR6 indirectly activates MAPK1/MAPK3.
- MAPK1/MAPK3 indirectly activates RAP1A/RAP1B.
- RAP1A/RAP1B activates RAC1.
- OLR1 indirectly activates the complex of NOX1/CYBB + 125158835 [CYBA] + NCF1 + NCF2 + NCF4.
- 125158835 [CYBA] activates Hydrogen peroxide/Superoxide.
- Hydrogen peroxide/Superoxide indirectly activates NFKB1/RELA.
- NFKB1/RELA induces expression of CCL5, 125152170 [CCL3], 125163274 [CXCL1_2_3]/125164606 [CXCL1_2_3]/125164607 [CXCL1_2_3], IL12A/IL12B, NLRP3, IL18 and OLR1.
- MYD88 activates the complex of IRAK1 + TRAF6 + IRAK4.
- Calcium cation activates CAMK2G group (CAMK2G, CAMK2B, CAMK2D, CAMK2A).
- CAMK2G group indirectly activates Hydrogen peroxide.
- TRAF6 activates the complex of MAP3K7 + TAB1 + TAB2.
- The complex of MAP3K7 + TAB1 + TAB2 activates CHUK/IKBKB/IKBKG by phosphorylation.
- NFKBIA dissociates from NFKB1/RELA.
- HSPA5 inhibits ATF6, EIF2AK3 and ERN1.
- ERN1 activates TRAF2.
- TRAF2 activates MAP3K7, MAP3K5 and XBP1.
- MAP3K5 activates MAPK8/MAPK10/MAPK9 by phosphorylation.
- MAP3K7 indirectly activates NFKB1/RELA.
- EIF2AK3 activates EIF2S1.
- EIF2S1 activates ATF4.
- ATF4 induces expression of DDIT3.
- DDIT3 induces expression of ERO1A.
- ERO1A indirectly activates ITPR1.
- NLRP3 binds 125154180 [PYCARD].
- TNFSF10 activates 125176960 [TNFRSF10A_B].
- 125176960 [TNFRSF10A_B] indirectly activates CASP8.
- CASP8 activates BID, CASP6, CASP3 and CASP7.
- VLDLR activates PIK3CD group.
- Phosphatidylinositol-3,4,5-trisphosphate activates PDPK1 and PLCB4 group (PLCB4, PLCB1, PLCB2, PLCB3, PLCG1).
- PLCB4 group activates D-myo-Inositol 1,4,5-trisphosphate.
- PDPK1 activates AKT2/AKT3/AKT1.
- AKT2/AKT3/AKT1 inhibits GSK3B by phosphorylation.
- GSK3B inhibits NFATC1/NFATC2/NFATC3 by phosphorylation.
- Calcium cation binds CALM3 group (CALM3, CALM2, CALM1, CALML4, CALML6, 125170921 [CALM], 125171182 [CALM]).
- CALM3 group activates PPP3CB group (PPP3CB, PPP3CC, PPP3CA, PPP3R2, PPP3R1).
- PPP3CB group activates NFATC1/NFATC2/NFATC3 by dephosphorylation.
- TNF activates TNFRSF1A.
- TNFRSF1A indirectly activates CASP8.
- FASLG activates FAS.
- FAS indirectly activates CASP8.
- OLR1 indirectly inhibits BCL2.
- OLR1 indirectly induces expression of BAX.
- BCL2 inhibits BAX.
- 125150988 [CYC] group (125150988 [CYC], 125161133 [CYC], 125169849 [CYC], 125170217 [CYC], 125171605 [CYC], 125175154 [CYC]) activates CASP9.
- 125150988 [CYC] group binds APAF1.
- CASP9 activates CASP6, CASP3 and CASP7.

[Genes]
- PIK3CD (125172980): phosphatidylinositol 4,5-bisphosphate 3-kinase catalytic subunit delta isoform isoform X1 [K00922; EC 2.7.1.153]
- PIK3CB (125174838): phosphatidylinositol 4,5-bisphosphate 3-kinase catalytic subunit beta isoform [K00922; EC 2.7.1.153]
- PIK3CA (125175184): phosphatidylinositol 4,5-bisphosphate 3-kinase catalytic subunit alpha isoform [K00922; EC 2.7.1.153]
- PLCG1 (125161716): 1-phosphatidylinositol 4,5-bisphosphate phosphodiesterase gamma-1 isoform X1 [K01116; EC 3.1.4.11]
- 125176694: interstitial collagenase-like [K01388; EC 3.4.24.7]
- 125176877: interstitial collagenase-like [K01388; EC 3.4.24.7]
- 125147184: matrix metalloproteinase-3 (stromelysin 1, progelatinase) [K01394; EC 3.4.24.17]
- MMP9 (125163039): matrix metalloproteinase-9 [K01403; EC 3.4.24.35]
- APAF1 (125170378): apoptotic protease-activating factor 1 isoform X1 [K02084]
- BAD (125176067): bcl2-associated agonist of cell death [K02158]
- BAX (125152529): apoptosis regulator BAX [K02159]
- BCL2 (125149087): apoptosis regulator Bcl-2 isoform X1 [K02161]
- CALM3 (125153015): calmodulin-3 [K02183]
- CALM2 (125162422): calmodulin-2 [K02183]
- CALM1 (125168195): calmodulin-1 [K02183]
- CALML4 (125168883): LOW QUALITY PROTEIN: calmodulin-like protein 4 [K02183]
- 125170921: calmodulin-like [K02183]
- 125171182: calmodulin-like protein 3 [K02183]
- CALML6 (125174053): LOW QUALITY PROTEIN: calmodulin-like protein 6 [K02183]
- CASP3 (125163566): caspase-3 isoform X1 [K02187; EC 3.4.22.56]
- NFKB1 (125163593): nuclear factor NF-kappa-B p105 subunit isoform X1 [K02580]
- PIK3R2 (125150373): phosphatidylinositol 3-kinase regulatory subunit beta [K02649]
- PIK3R1 (125161995): phosphatidylinositol 3-kinase regulatory subunit alpha isoform X1 [K02649]
- PIK3R3 (125172124): phosphatidylinositol 3-kinase regulatory subunit gamma isoform X1 [K02649]
- PRKCA (125151135): protein kinase C alpha type [K02677; EC 2.7.11.13]
- HRAS (125146782): GTPase HRas isoform X1 [K02833]
- GSK3B (125174815): glycogen synthase kinase-3 beta isoform X1 [K03083; EC 2.7.11.26]
- TNF (125165327): tumor necrosis factor [K03156]
- TNFRSF1A (125170769): tumor necrosis factor receptor superfamily member 1A [K03158]
- CD40 (125161911): tumor necrosis factor receptor superfamily member 5 isoform X1 [K03160]
- CD40LG (125156928): CD40 ligand [K03161]
- TRAF2 (125150056): TNF receptor-associated factor 2 isoform X1 [K03173; EC 2.3.2.27]
- TRAF3 (125167483): TNF receptor-associated factor 3 isoform X1 [K03174]
- TRAF6 (125177111): TNF receptor-associated factor 6 [K03175; EC 2.3.2.27]
- EIF2S1 (125168921): eukaryotic translation initiation factor 2 subunit 1 [K03237]
- 125155221: LOW QUALITY PROTEIN: heat shock cognate 71 kDa protein-like [K03283]
- 125165739: heat shock 70 kDa protein 1 [K03283]
- 125166734: heat shock 70 kDa protein 1-like [K03283]
- HSPA8 (125177264): heat shock cognate 71 kDa protein [K03283]
- HSPD1 (125172367): 60 kDa heat shock protein, mitochondrial [K04077; EC 5.6.1.7]
- HSP90AB1 (125166184): heat shock protein HSP 90-beta [K04079]
- HSP90AA1 (125168713): heat shock protein HSP 90-alpha [K04079]
- PPP3CB (125148291): serine/threonine-protein phosphatase 2B catalytic subunit [K04348; EC 3.1.3.16]
- PPP3CC (125163277): serine/threonine-protein phosphatase 2B catalytic subunit [K04348; EC 3.1.3.16]
- PPP3CA (125163459): serine/threonine-protein phosphatase 2B catalytic subunit [K04348; EC 3.1.3.16]
- RAP1A (125172327): ras-related protein Rap-1A isoform X1 [K04353]
- MAPK1 (125149069): mitogen-activated protein kinase 1 [K04371; EC 2.7.11.24]
- MAPK3 (125154521): mitogen-activated protein kinase 3 isoform X1 [K04371; EC 2.7.11.24]
- ATF4 (125169892): cyclic AMP-dependent transcription factor ATF-4 [K04374]
- FOS (125168871): protein c-Fos [K04379]
- FASLG (125154937): tumor necrosis factor ligand superfamily member 6 [K04389]
- FAS (125148091): tumor necrosis factor receptor superfamily member 6 isoform X1 [K04390]
- CD14 (125166669): monocyte differentiation antigen CD14 [K04391]
- RAC1 (125154068): ras-related C3 botulinum toxin substrate 1 isoform X1 [K04392]
- CDC42 (125172271): cell division control protein 42 homolog isoform X1 [K04393]
- CASP6 (125163574): caspase 6 [K04396; EC 3.4.22.59]
- CASP7 (125147717): caspase-7 [K04397; EC 3.4.22.60]
- CASP8 (125172184): caspase-8 [K04398; EC 3.4.22.61]
- CASP9 (125172087): caspase-9 isoform X1 [K04399; EC 3.4.22.62]
- TAB1 (125169755): TGF-beta-activated kinase 1 and MAP3K7-binding protein 1 isoform X1 [K04403]
- TAB2 (125165360): TGF-beta-activated kinase 1 and MAP3K7-binding protein 2 [K04404]
- MAP3K5 (125165204): mitogen-activated protein kinase kinase kinase 5 isoform X1 [K04426; EC 2.7.11.25]
- MAP3K7 (125165644): mitogen-activated protein kinase kinase kinase 7 isoform X1 [K04427; EC 2.7.11.25]
- MAP2K4 (125151583): dual specificity mitogen-activated protein kinase kinase 4 isoform X1 [K04430; EC 2.7.12.2]
- MAP2K7 (125160526): dual specificity mitogen-activated protein kinase kinase 7 isoform X1 [K04431; EC 2.7.12.2]
- MAP2K3 (125151879): dual specificity mitogen-activated protein kinase kinase 3 isoform X1 [K04432; EC 2.7.12.2]
- MAP2K6 (125151813): dual specificity mitogen-activated protein kinase kinase 6 isoform X1 [K04433; EC 2.7.12.2]
- MAPK8 (125148372): mitogen-activated protein kinase 8 isoform X1 [K04440; EC 2.7.11.24]
- MAPK10 (125164491): mitogen-activated protein kinase 10 isoform X1 [K04440; EC 2.7.11.24]
- MAPK9 (125167460): mitogen-activated protein kinase 9 isoform X1 [K04440; EC 2.7.11.24]
- MAPK14 (125165418): mitogen-activated protein kinase 14 isoform X1 [K04441; EC 2.7.11.24]
- MAPK13 (125166301): mitogen-activated protein kinase 13 isoform X1 [K04441; EC 2.7.11.24]
- MAPK12 (125170093): mitogen-activated protein kinase 12 [K04441; EC 2.7.11.24]
- MAPK11 (125170095): mitogen-activated protein kinase 11 [K04441; EC 2.7.11.24]
- NFATC1 (125148866): nuclear factor of activated T-cells, cytoplasmic 1 isoform X1 [K04446]
- JAK2 (125150241): tyrosine-protein kinase JAK2 isoform X1 [K04447; EC 2.7.10.2]
- JUN (125173215): transcription factor Jun [K04448]
- TP53 (125151405): cellular tumor antigen p53 [K04451]
- DDIT3 (125170896): DNA damage-inducible transcript 3 protein [K04452]
- AKT2 (125152911): RAC-beta serine/threonine-protein kinase isoform X1 [K04456; EC 2.7.11.1]
- AKT3 (125155304): RAC-gamma serine/threonine-protein kinase isoform X1 [K04456; EC 2.7.11.1]
- AKT1 (125167750): RAC-alpha serine/threonine-protein kinase [K04456; EC 2.7.11.1]
- CHUK (125147812): inhibitor of nuclear factor kappa-B kinase subunit alpha isoform X1 [K04467; EC 2.7.11.10]
- RHOA (125151867): transforming protein RhoA [K04513]
- CAMK2G (125147418): calcium/calmodulin-dependent protein kinase type II subunit gamma isoform X1 [K04515; EC 2.7.11.17]
- CAMK2B (125160440): calcium/calmodulin-dependent protein kinase type II subunit beta isoform X1 [K04515; EC 2.7.11.17]
- CAMK2D (125163373): calcium/calmodulin-dependent protein kinase type II subunit delta isoform X1 [K04515; EC 2.7.11.17]
- CAMK2A (125171549): calcium/calmodulin-dependent protein kinase type II subunit alpha [K04515; EC 2.7.11.17]
- IL1B (125162335): interleukin-1 beta [K04519]
- SOD2 (125166241): superoxide dismutase, Fe-Mn family [K04564; EC 1.15.1.1]
- BCL2L1 (125162001): bcl-2-like protein 1 [K04570]
- STAT3 (125158440): signal transducer and activator of transcription 3 isoform X1 [K04692]
- TNFSF10 (125174978): tumor necrosis factor ligand superfamily member 10 [K04721]
- 125176960: LOW QUALITY PROTEIN: tumor necrosis factor receptor superfamily member 1A-like [K04722]
- BID (125169613): BH3-interacting domain death agonist [K04726]
- MYD88 (125174804): myeloid differentiation primary response protein MyD88 [K04729]
- IRAK1 (125159423): interleukin-1 receptor-associated kinase 1 isoform X1 [K04730; EC 2.7.11.1]
- IRAK4 (125170096): interleukin-1 receptor-associated kinase 4 isoform X1 [K04733; EC 2.7.11.1]
- NFKBIA (125168989): NF-kappa-B inhibitor alpha [K04734]
- RELA (125176511): transcription factor p65 [K04735]
- ITPR1 (125160881): inositol 1,4,5-triphosphate receptor type 1 [K04958]
- 125161568: lipopolysaccharide-binding protein-like [K05399]
- 125162318: lipopolysaccharide-binding protein-like [K05399]
- LY96 (125156589): lymphocyte antigen 96 [K05400]
- TIRAP (125176211): toll/interleukin-1 receptor domain-containing adapter protein isoform X1 [K05403]
- IL6 (125152182): interleukin-6 isoform X1 [K05405]
- IL12A (125175189): interleukin-12 subunit alpha [K05406]
- 125152170: C-C motif chemokine 3 [K05408]
- TICAM2 (125166591): TIR domain-containing adapter molecule 2 [K05409]
- TBK1 (125169650): serine/threonine-protein kinase TBK1 isoform X1 [K05410; EC 2.7.11.10]
- IRF3 (125153270): interferon regulatory factor 3 isoform X1 [K05411]
- 125150359: interferon alpha [K05414]
- 125150391: interferon alpha [K05414]
- 125150421: interferon alpha [K05414]
- 125150431: interferon alpha [K05414]
- 125150435: interferon alpha [K05414]
- 125150749: interferon alpha [K05414]
- 125150820: interferon alpha [K05414]
- 125150775: interferon beta [K05415]
- IL12B (125148412): interleukin-12 subunit beta [K05425]
- IL18 (125176286): interleukin-18 [K05482]
- 125163274: C-X-C motif chemokine 1/2/3 [K05505]
- 125164606: C-X-C motif chemokine 1/2/3 [K05505]
- 125164607: C-X-C motif chemokine 1/2/3 [K05505]
- NFE2L2 (125172207): nuclear factor erythroid 2-related factor 2 isoform X1 [K05638]
- ABCA1 (125150029): phospholipid-transporting ATPase ABCA1 isoform X1 [K05641]
- ABCG1 (125159058): ATP-binding cassette sub-family G member 1 isoform X1 [K05679]
- SRC (125162234): proto-oncogene tyrosine-protein kinase Src [K05704; EC 2.7.10.2]
- PTK2 (125156382): focal adhesion kinase 1 isoform X1 [K05725; EC 2.7.10.2]
- VAV2 (125150066): guanine nucleotide exchange factor VAV2 isoform X1 [K05730]
- VAV1 (125155191): proto-oncogene vav isoform X1 [K05730]
- VAV3 (125172425): guanine nucleotide exchange factor VAV3 [K05730]
- TICAM1 (125161093): TIR domain-containing adapter molecule 1 [K05842]
- LYN (125156741): tyrosine-protein kinase Lyn isoform X1 [K05854; EC 2.7.10.2]
- PLCB4 (125162218): 1-phosphatidylinositol 4,5-bisphosphate phosphodiesterase beta-4 isoform X1 [K05858; EC 3.1.4.11]
- PLCB1 (125162435): 1-phosphatidylinositol 4,5-bisphosphate phosphodiesterase beta-1 isoform X1 [K05858; EC 3.1.4.11]
- PLCB2 (125167322): 1-phosphatidylinositol 4,5-bisphosphate phosphodiesterase beta-2 isoform X1 [K05858; EC 3.1.4.11]
- PLCB3 (125177240): 1-phosphatidylinositol 4,5-bisphosphate phosphodiesterase beta-3 isoform X1 [K05858; EC 3.1.4.11]
- CD36 (125160701): platelet glycoprotein 4 [K06259]
- PPP3R2 (125150161): serine/threonine-protein phosphatase 2B regulatory subunit [K06268]
- PPP3R1 (125161600): serine/threonine-protein phosphatase 2B regulatory subunit [K06268]
- PDPK1 (125153912): 3-phosphoinositide-dependent protein kinase 1 isoform X1 [K06276; EC 2.7.11.1]
- ICAM1 (125150189): intercellular adhesion molecule 1 isoform X1 [K06490]
- SELE (125155381): E-selectin [K06494]
- SELP (125155404): P-selectin isoform X1 [K06496]
- VCAM1 (125172711): vascular cell adhesion protein 1 isoform X1 [K06527]
- IKBKB (125163712): inhibitor of nuclear factor kappa-B kinase subunit beta isoform X1 [K07209; EC 2.7.11.10]
- IKBKG (125159286): NF-kappa-B essential modulator isoform X1 [K07210]
- IKBKE (125155367): inhibitor of nuclear factor kappa-B kinase subunit epsilon isoform X1 [K07211; EC 2.7.11.10]
- 125168946: cytochrome P450 1A1 [K07408; EC 1.14.14.1]
- 125173408: cytochrome P450 family 2 subfamily J [K07418; EC 1.14.14.1, 1.14.14.73, 1.14.14.74, 1.14.14.75]
- KRAS (125170295): GTPase KRas [K07827]
- NRAS (125171937): GTPase NRas [K07828]
- RAP1B (125169828): ras-related protein Rap-1b [K07836]
- NOX1 (125157479): NADPH oxidase 1 [K08008]
- 125158835: cytochrome b-245, alpha polypeptide [K08009]
- NCF2 (125155032): neutrophil cytosolic factor 2 [K08010]
- NCF1 (125154630): neutrophil cytosolic factor 1 [K08011]
- NCF4 (125170987): neutrophil cytosolic factor 4 [K08012]
- RXRA (125149938): retinoic acid receptor RXR-alpha isoform X1 [K08524]
- RXRB (125165811): retinoic acid receptor RXR-beta isoform X1 [K08525]
- RXRG (125155818): retinoic acid receptor RXR-gamma isoform X1 [K08526]
- PPARG (125154732): peroxisome proliferator-activated receptor gamma isoform X1 [K08530]
- 125150988: cytochrome c-like [K08738]
- 125161133: cytochrome c [K08738]
- 125169849: cytochrome c-like [K08738]
- 125170217: cytochrome c-like isoform X1 [K08738]
- 125171605: cytochrome c, testis-specific-like [K08738]
- 125175154: cytochrome c-like [K08738]
- APOA1 (125176537): apolipoprotein A-I [K08757]
- APOA4 (125176016): apolipoprotein A-IV [K08760]
- OLR1 (125171240): oxidised low-density lipoprotein receptor 1 [K08763]
- ERN1 (125152116): serine/threonine-protein kinase/endoribonuclease IRE1 isoform X1 [K08852; EC 2.7.11.1, 3.1.26.-]
- EIF2AK3 (125162177): eukaryotic translation initiation factor 2-alpha kinase 3 [K08860; EC 2.7.11.1]
- XBP1 (125149180): LOW QUALITY PROTEIN: X-box-binding protein 1 [K09027]
- ATF6 (125155037): cyclic AMP-dependent transcription factor ATF-6 alpha isoform X1 [K09054]
- POU2F2 (125152893): POU domain, class 2, transcription factor 2 isoform X1 [K09364]
- POU2F1 (125155329): POU domain, class 2, transcription factor 1 isoform X1 [K09364]
- POU2F3 (125176408): POU domain, class 2, transcription factor 3 [K09364]
- IRF7 (125176255): interferon regulatory factor 7 isoform X1 [K09447]
- HSP90B1 (125170771): endoplasmin [K09487]
- HSPA4 (125168786): heat shock 70 kDa protein 4 isoform X1 [K09489]
- HSPA5 (125150377): endoplasmic reticulum chaperone BiP [K09490; EC 5.6.1.10]
- CXCL8 (125163304): interleukin-8 [K10030]
- TLR2 (125163954): toll-like receptor 2 [K10159]
- TLR4 (125150458): toll-like receptor 4 isoform X1 [K10160]
- TLR6 (125163658): toll-like receptor 6 [K10169]
- MIB1 (125149057): E3 ubiquitin-protein ligase mind-bomb [K10645; EC 2.3.2.27]
- MIB2 (125171950): E3 ubiquitin-protein ligase mind-bomb [K10645; EC 2.3.2.27]
- ERO1A (125167685): ERO1-like protein alpha [K10950; EC 1.8.4.-]
- ARHGEF1 (125152627): rho guanine nucleotide exchange factor 1 isoform X1 [K12330]
- LDLR (125160845): low-density lipoprotein receptor [K12473]
- CCL5 (125151883): C-C motif chemokine 5 isoform X1 [K12499]
- TANK (125172966): TRAF family member-associated NF-kappa-B activator isoform X1 [K12650]
- 125154180: apoptosis-associated speck-like protein containing a CARD [K12799]
- NLRP3 (125167255): NACHT, LRR and PYD domains-containing protein 3 isoform X1 [K12800]
- NOS3 (125154173): nitric oxide synthase, endothelial isoform X1 [K13242; EC 1.14.13.39]
- APOB (125162115): apolipoprotein B-100 [K14462]
- 125151584: C-C motif chemokine 2 [K14624]
- NFATC2 (125161878): nuclear factor of activated T-cells, cytoplasmic 2 isoform X1 [K17332]
- NFATC3 (125152704): nuclear factor of activated T-cells, cytoplasmic 3 isoform X1 [K17333]
- ROCK2 (125158293): rho-associated protein kinase 2 isoform X1 [K17388; EC 2.7.11.39]
- AGER (125165844): receptor for advanced glycosylation end products [K19722]
- VLDLR (125150116): very low-density lipoprotein receptor [K20053]
- CYBB (125157355): NADPH oxidase 2 [K21421; EC 1.-.-.-]
- HSPA2 (125168906): heat shock-related 70 kDa protein 2 [K26598]
